Guanine degradation in Ancylobacter novellus DSM 506

Class: Purine metabolism. Proteins placed by automatic annotation (unreviewed entries).

Sub-pathway: xanthine from guanine
Step 1 of 1: guanine deaminase (EC 3.5.4.3). Genes: Snov_3385 (D7A997)
  guanine + H2O + H(+) = xanthine + NH4(+) [RHEA:14665]
